Organism: Faecalibacterium hattorii. Proteins placed by automatic annotation (unreviewed entries).

Sub-pathway: AMP from ADP
Step 1 of 1: adenylate kinase (EC 2.7.4.3). Genes: adk (C4N23_09200, A0A174AVW1)
  AMP + ATP = 2 ADP [RHEA:12973]

Pathway: AMP biosynthesis via salvage pathway (purine metabolism) in Faecalibacterium hattorii.
